A KEGG organism pathway
Organism: Muntiacus reevesi (Reeves' muntjac) (Eukaryotes > Animals > Mammals > Artiodactyla)
Derived from the reference map by orthology, which does not show that the pathway is active here.

[Interactions and regulation (reference wiring, genes placed by orthology)]
  CD80/CD86 activates CD28.
  FASLG activates FAS.
  CD40LG activates CD40.
  CD86 activates CD28.

[Genes]
  TPO (136176341): thyroid peroxidase [K00431; EC 1.11.1.8]
  136146964: mast cell protease 1A-like [K01353; EC 3.4.21.79]
  136147203: mast cell protease 3-like [K01353; EC 3.4.21.79]
  CD40 (136159657): tumor necrosis factor receptor superfamily member 5 [K03160]
  CD40LG (136154286): tumor necrosis factor ligand superfamily member 5 [K03161]
  TSHR (136171794): thyrotropin receptor [K04249]
  FASLG (136169029): (RefSeq) tumor necrosis factor ligand superfamily member 6 [K04389]
  FAS (136159960): tumor necrosis factor receptor superfamily member 6 [K04390]
  TSHB (136162737): thyrotropin subunit beta [K05251]
  CD80 (136173721): CD80 antigen [K05412]
  CD86 (136173136): (RefSeq) T-lymphocyte activation antigen CD86 isoform X1 [K05413]
  136148486: interferon alpha-1-like [K05414]
  136148491: interferon alpha-1-like [K05414]
  136148502: interferon alpha-1-like [K05414]
  136148635: interferon alpha-1-like [K05414]
  IL5 (136167053): interleukin 5 [K05428]
  IL2 (136145870): interleukin 2 [K05429]
  IL4 (136167044): interleukin 4 [K05430]
  IL10 (136168954): interleukin 10 [K05443]
  CD28 (136163254): CD28 antigen [K06470]
  CTLA4 (136163253): cytotoxic T-lymphocyte-associated protein 4 [K06538]
  136151230: BOLA class I histocompatibility antigen, alpha chain BL3-6-like [K06751]
  136151408: BOLA class I histocompatibility antigen, alpha chain BL3-7 isoform X1 [K06751]
  136151411: BOLA class I histocompatibility antigen, alpha chain BL3-7-like isoform X1 [K06751]
  136151837: BOLA class I histocompatibility antigen, alpha chain BL3-7-like isoform X1 [K06751]
  136151839: BOLA class I histocompatibility antigen, alpha chain BL3-7-like isoform X1 [K06751]
  136151893: BOLA class I histocompatibility antigen, alpha chain BL3-7-like [K06751]
  136151894: BOLA class I histocompatibility antigen, alpha chain BL3-7-like isoform X1 [K06751]
  136151895: BOLA class I histocompatibility antigen, alpha chain BL3-7-like isoform X1 [K06751]
  136151899: BOLA class I histocompatibility antigen, alpha chain BL3-6-like isoform X1 [K06751]
  136156022: H-2 class I histocompatibility antigen, Q10 alpha chain-like isoform X1 [K06751]
  136151031: HLA class II histocompatibility antigen, DM alpha chain isoform X1 [K06752]
  136151183: DLA class II histocompatibility antigen, DR-1 beta chain-like [K06752]
  136151258: HLA class II histocompatibility antigen, DO beta chain [K06752]
  136151274: HLA class II histocompatibility antigen, DO alpha chain-like isoform X1 [K06752]
  136151290: DLA class II histocompatibility antigen, DR-1 beta chain-like [K06752]
  136151293: SLA class II histocompatibility antigen, DQ haplotype D alpha chain-like [K06752]
  136151472: HLA class II histocompatibility antigen, DM beta chain [K06752]
  136151520: boLa class II histocompatibility antigen, DQB*0101 beta chain-like [K06752]
  136151522: boLa class II histocompatibility antigen, DQB*0101 beta chain [K06752]
  136151523: SLA class II histocompatibility antigen, DQ haplotype D alpha chain-like [K06752]
  136151524: HLA class II histocompatibility antigen, DQ alpha 2 chain-like [K06752]
  136151568: HLA class II histocompatibility antigen, DR alpha chain [K06752]
  136151796: DLA class II histocompatibility antigen, DR-1 beta chain-like [K06752]
  136151844: HLA class II histocompatibility antigen, DQ beta 1 chain-like [K06752]
  PRF1 (136158114): perforin 1 [K07818]
  CGA (136150888): glycoprotein hormones alpha chain [K08522]
  TG (136144993): thyroglobulin [K10809]

This pathway is Autoimmune thyroid disease - Muntiacus reevesi (Reeves' muntjac).
KEGG pathway mree05320
Class: Human Diseases > Immune disease
